Organism: Brassica napus
Source: MapMan bin assignment (PLAZA 5.0)

Genes assigned to this bin (2):
- A07p37570
- C06p45330

MapMan bin: Protein homeostasis > protein quality control > ER Quality Control (ERQC) machinery > calnexin/calreticulin chaperone system > UDP-glucose glycoprotein glucosyltransferase (UGGT)
Identifier: 19.1.1.1.2
Parent bin: Protein homeostasis > protein quality control > ER Quality Control (ERQC) machinery > calnexin/calreticulin chaperone system
